Pathway: Fatty acid biosynthesis - Nocardioides coralli
KEGG pathway ncq00061
Organism: Nocardioides coralli (Prokaryotes > Bacteria > Actinomycetota > Nocardioides)
The steps and any description are KEGG's general ones. This genome's genes are matched to them by orthology.
Class: Metabolism > Lipid metabolism

## Fatty acid biosynthesis, initiation (module M00082, complete in this genome)
1. Acetyl-CoA <=> Malonyl-CoA. ATP + Acetyl-CoA + HCO3- <=> ADP + Orthophosphate + Malonyl-CoA (R00742, EC 6.4.1.2). Catalysed by acetyl-CoA/propionyl-CoA/long-chain acyl-CoA carboxylase, biotin carboxylase, biotin carboxyl carrier protein: K6T13_00490, K6T13_04580; acetyl-CoA/propionyl-CoA carboxylase carboxyl transferase subunit: K6T13_06575.
2. Malonyl-CoA => Malonyl-[acyl-carrier protein]. Malonyl-CoA + Acyl-carrier protein <=> CoA + Malonyl-[acyl-carrier protein] (R01626, EC 2.3.1.39). Catalysed by [acyl-carrier-protein] S-malonyltransferase: K6T13_06595.
3. From the substrate of step 1: Acetyl-CoA => Acetyl-[acyl-carrier protein]. Reaction R01624. No gene is listed for this step.
4. Acetyl-[acyl-carrier protein] + Malonyl-[acyl-carrier protein] => Acetoacetyl-[acp]. Acetyl-[acyl-carrier protein] + Malonyl-[acyl-carrier protein] <=> Acetoacetyl-[acp] + CO2 + Acyl-carrier protein (R04355, EC 2.3.1.179). Catalysed by 3-oxoacyl-[acyl-carrier-protein] synthase II: K6T13_06580.
- Alternative to steps 3-4: Acetyl-CoA + Malonyl-[acyl-carrier protein] => Acetoacetyl-[acp]. Acetyl-CoA + Malonyl-[acyl-carrier protein] <=> Acetoacetyl-[acp] + CoA + CO2 (R10707, EC 2.3.1.180). Catalysed by 3-oxoacyl-[acyl-carrier-protein] synthase III: K6T13_06590.

## Further reactions
- Acetoacetyl-[acp] <=> (3R)-3-Hydroxybutanoyl-[acyl-carrier protein]. (3R)-3-Hydroxybutanoyl-[acyl-carrier protein] + NADP+ <=> Acetoacetyl-[acp] + NADPH + H+ (R04533, EC 1.1.1.100). Catalysed by 3-oxoacyl-[acyl-carrier protein] reductase: K6T13_06130, K6T13_08295, K6T13_08725, K6T13_08755, fabG (K6T13_13085).
- Butyryl-[acp] + Malonyl-[acyl-carrier protein] => 3-Oxohexanoyl-[acp]. Butyryl-[acp] + Malonyl-[acyl-carrier protein] <=> 3-Oxohexanoyl-[acp] + CO2 + Acyl-carrier protein (R04952, EC 2.3.1.179). Catalysed by 3-oxoacyl-[acyl-carrier-protein] synthase II: K6T13_06580.
- 3-Oxohexanoyl-[acp] <=> (3R)-3-Hydroxyhexanoyl-[acyl-carrier protein]. (3R)-3-Hydroxyhexanoyl-[acyl-carrier protein] + NADP+ <=> 3-Oxohexanoyl-[acp] + NADPH + H+ (R04953, EC 1.1.1.100). Catalysed by 3-oxoacyl-[acyl-carrier protein] reductase: K6T13_06130, K6T13_08295, K6T13_08725, K6T13_08755, fabG.
- Hexanoyl-[acp] + Malonyl-[acyl-carrier protein] => 3-Oxooctanoyl-[acp]. Hexanoyl-[acp] + Malonyl-[acyl-carrier protein] <=> 3-Oxooctanoyl-[acp] + CO2 + Acyl-carrier protein (R04957, EC 2.3.1.179). Catalysed by 3-oxoacyl-[acyl-carrier-protein] synthase II: K6T13_06580.
- 3-Oxooctanoyl-[acp] <=> (3R)-3-Hydroxyoctanoyl-[acyl-carrier protein]. (3R)-3-Hydroxyoctanoyl-[acyl-carrier protein] + NADP+ <=> 3-Oxooctanoyl-[acp] + NADPH + H+ (R04536, EC 1.1.1.100). Catalysed by 3-oxoacyl-[acyl-carrier protein] reductase: K6T13_06130, K6T13_08295, K6T13_08725, K6T13_08755, fabG.
- Octanoyl-[acp] + Malonyl-[acyl-carrier protein] => 3-Oxodecanoyl-[acp]. Octanoyl-[acp] + Malonyl-[acyl-carrier protein] <=> 3-Oxodecanoyl-[acp] + CO2 + Acyl-carrier protein (R04960, EC 2.3.1.179). Catalysed by 3-oxoacyl-[acyl-carrier-protein] synthase II: K6T13_06580.
- 3-Oxodecanoyl-[acp] <=> (3R)-3-Hydroxydecanoyl-[acyl-carrier protein]. (3R)-3-Hydroxydecanoyl-[acyl-carrier protein] + NADP+ <=> 3-Oxodecanoyl-[acp] + NADPH (R04534, EC 1.1.1.100). Catalysed by 3-oxoacyl-[acyl-carrier protein] reductase: K6T13_06130, K6T13_08295, K6T13_08725, K6T13_08755, fabG.
- Decanoyl-[acp] + Malonyl-[acyl-carrier protein] => 3-Oxododecanoyl-[acp]. Decanoyl-[acp] + Malonyl-[acyl-carrier protein] <=> 3-Oxododecanoyl-[acp] + CO2 + Acyl-carrier protein (R04963, EC 2.3.1.179). Catalysed by 3-oxoacyl-[acyl-carrier-protein] synthase II: K6T13_06580.
- 3-Oxododecanoyl-[acp] <=> (3R)-3-Hydroxydodecanoyl-[acyl-carrier protein]. (3R)-3-Hydroxydodecanoyl-[acyl-carrier protein] + NADP+ <=> 3-Oxododecanoyl-[acp] + NADPH + H+ (R04964, EC 1.1.1.100). Catalysed by 3-oxoacyl-[acyl-carrier protein] reductase: K6T13_06130, K6T13_08295, K6T13_08725, K6T13_08755, fabG.
- Dodecanoyl-[acyl-carrier protein] + Malonyl-[acyl-carrier protein] => 3-Oxotetradecanoyl-[acp]. Dodecanoyl-[acyl-carrier protein] + Malonyl-[acyl-carrier protein] <=> 3-Oxotetradecanoyl-[acp] + CO2 + Acyl-carrier protein (R04726, EC 2.3.1.179). Catalysed by 3-oxoacyl-[acyl-carrier-protein] synthase II: K6T13_06580.
- 3-Oxotetradecanoyl-[acp] <=> (3R)-3-Hydroxytetradecanoyl-[acyl-carrier protein]. (3R)-3-Hydroxytetradecanoyl-[acyl-carrier protein] + NADP+ <=> 3-Oxotetradecanoyl-[acp] + NADPH + H+ (R04566, EC 1.1.1.100). Catalysed by 3-oxoacyl-[acyl-carrier protein] reductase: K6T13_06130, K6T13_08295, K6T13_08725, K6T13_08755, fabG.
- Tetradecanoyl-[acp] + Malonyl-[acyl-carrier protein] => 3-Oxohexadecanoyl-[acp]. Tetradecanoyl-[acp] + Malonyl-[acyl-carrier protein] <=> 3-Oxohexadecanoyl-[acp] + CO2 + Acyl-carrier protein (R04968, EC 2.3.1.179). Catalysed by 3-oxoacyl-[acyl-carrier-protein] synthase II: K6T13_06580.
- 3-Oxohexadecanoyl-[acp] <=> (3R)-3-Hydroxypalmitoyl-[acyl-carrier protein]. (3R)-3-Hydroxypalmitoyl-[acyl-carrier protein] + NADP+ <=> 3-Oxohexadecanoyl-[acp] + NADPH + H+ (R04543, EC 1.1.1.100). Catalysed by 3-oxoacyl-[acyl-carrier protein] reductase: K6T13_06130, K6T13_08295, K6T13_08725, K6T13_08755, fabG.
- Hexadecanoic acid => Palmitoyl-CoA. ATP + Hexadecanoic acid + CoA <=> AMP + Palmitoyl-CoA + Diphosphate (R01280, EC 6.2.1.3). Catalysed by long-chain-fatty-acid---CoA ligase: K6T13_01725, K6T13_06185, K6T13_10930, K6T13_15615.
- Acyl-[acyl-carrier protein] + Malonyl-[acyl-carrier protein] => 3-Oxoacyl-[acyl-carrier protein]. Acyl-[acyl-carrier protein] + Malonyl-[acyl-carrier protein] <=> 3-Oxoacyl-[acyl-carrier protein] + CO2 + Acyl-carrier protein (R02768, EC 2.3.1.179). Catalysed by 3-oxoacyl-[acyl-carrier-protein] synthase II: K6T13_06580.
- 3-Oxoacyl-[acyl-carrier protein] <=> (3R)-3-Hydroxyacyl-[acyl-carrier protein]. (3R)-3-Hydroxyacyl-[acyl-carrier protein] + NADP+ <=> 3-Oxoacyl-[acyl-carrier protein] + NADPH + H+ (R02767, EC 1.1.1.100). Catalysed by 3-oxoacyl-[acyl-carrier protein] reductase: K6T13_06130, K6T13_08295, K6T13_08725, K6T13_08755, fabG.
- Hexadecanoyl-[acp] + Malonyl-[acyl-carrier protein] => 3-Oxostearoyl-[acp]. Hexadecanoyl-[acp] + Malonyl-[acyl-carrier protein] <=> 3-Oxostearoyl-[acp] + Acyl-carrier protein + CO2 (R07762, EC 2.3.1.179). Catalysed by 3-oxoacyl-[acyl-carrier-protein] synthase II: K6T13_06580.
- 3-Oxostearoyl-[acp] <=> (3R)-3-Hydroxyoctadecanoyl-[acyl-carrier protein]. 3-Oxostearoyl-[acp] + NADPH + H+ <=> (3R)-3-Hydroxyoctadecanoyl-[acyl-carrier protein] + NADP+ (R07763, EC 1.1.1.100). Catalysed by 3-oxoacyl-[acyl-carrier protein] reductase: K6T13_06130, K6T13_08295, K6T13_08725, K6T13_08755, fabG.
- Long-chain fatty acid => Long-chain acyl-CoA. ATP + Long-chain fatty acid + CoA <=> AMP + Diphosphate + Long-chain acyl-CoA (R00390, EC 6.2.1.3). Catalysed by long-chain-fatty-acid---CoA ligase: K6T13_01725, K6T13_06185, K6T13_10930, K6T13_15615.

## Other genes on the map
- K6T13_06585: acyl carrier protein [K02078]

## Modules complete in this genome
- beta-Oxidation, acyl-CoA synthesis (M00086)
- Fatty acid biosynthesis, initiation (M00082)
